Organism: Actinidia chinensis
Source: MapMan bin assignment (PLAZA 5.0)

Genes assigned to this bin (2):
- Actinidia18230
- Actinidia25443

MapMan bin: Protein biosynthesis > organelle machinery > mitochondrial ribosome > small ribosomal subunit proteome > component mtRPS15
Identifier: 17.7.1.2.13
Parent bin: Protein biosynthesis > organelle machinery > mitochondrial ribosome > small ribosomal subunit proteome
